One subsystem of EMBL GEMs Streptomyces jeddahensis G25 2015, a genome-scale metabolic model of Streptomyces jeddahensis G25 2015: 7 reactions and 13 genes.
The model file names no subsystems; reactions are grouped by the subsystem or pathway that their identifiers have in BiGG, VMH, KEGG or MetaCyc, so a group may be only a fragment of its pathway.

1. Glycerol-3-phosphate dehydrogenase (FAD), EC 1.1.99.5
   FAD + Glycerol 3-phosphate -> Dihydroxyacetone phosphate + FADH2  (cytosol)
   Genes: WP_067283161.1

2. Gamma-hydroxybutyrate dehydrogenase (NADPH), EC 1.1.1.-, 1.1.1.
   H+ + NADPH + Succinic semialdehyde <-> Gamma-hydroxybutyrate + NADP+  (cytosol)
   Genes: WP_067281655.1

3. Isobutyryl-CoA mutase, EC 5.4.99.13
   Butanoyl-CoA <-> Isobutyryl-CoA  (cytosol)
   Genes: WP_067278333.1 and WP_067278484.1

4. Inositol 2-dehydrogenase, EC 1.1.1.18
   Myo-Inositol + NAD+ -> H+ + NADH + 2-Inosose  (cytosol)
   Genes: WP_067280434.1 or WP_067284580.1 or WP_067285351.1

5. 3-oxoacid CoA-transferase (Succinyl-CoA: acetoacetate), EC 2.8.3.5
   Acetoacetate + Succinyl-CoA -> Acetoacetyl-CoA + Succinate  (cytosol)
   Genes: WP_067280130.1 and WP_067280133.1

6. Fumarate reductase / succinate dehydrogenase (irreversible) (periplasmic, membrane potential dissipating)
   Menaquinone 8 [cytosol] + Succinate [cytosol] + 2 H+ [periplasm] -> Fumarate [cytosol] + 2 H+ [cytosol] + Menaquinol 8 [cytosol]
   Genes: WP_067274329.1 and WP_067274332.1 and WP_067274333.1

7. Pyruvate,phosphate dikinase., EC 2.7.9.1
   ATP + Phosphate + Pyruvate -> AMP + H+ + Phosphoenolpyruvate + Diphosphate  (cytosol)
   Genes: WP_067285081.1

Genes: WP_067274329.1, WP_067274332.1, WP_067274333.1, WP_067283161.1, WP_067281655.1, WP_067278333.1, WP_067278484.1, WP_067280434.1, WP_067284580.1, WP_067285351.1, WP_067280130.1, WP_067280133.1, WP_067285081.1

Subsystem: Central Metabolism